One subsystem of ecHepG2_batch (ecModels, ecHepG2), a genome-scale metabolic model of Homo sapiens: 2017 reactions and 152 genes (part 2 of 8).

240. (No8)
   4.6296e-05 prot_P15090 [extracellular] + pmet_HMR_0244 [extracellular] → 9-heptadecylenic acid [cytosol]
   Genes: FABP4

241. (arm)
   adrenic acid → pmet_HMR_0412  (extracellular)
   Genes: FABP3 or SLC27A1 or CD36 or SLC27A3 or FABP1 or FABP5 or SLC27A4 or FABP4

242. (No1)
   4.6296e-05 prot_P05413 [extracellular] + pmet_HMR_0412 [extracellular] → adrenic acid [cytosol]
   Genes: FABP3

243. HMR 0415
   adrenic acid [cytosol] + ATP [cytosol] + H2O [cytosol] → ADP [cytosol] + adrenic acid [extracellular] + Pi [cytosol]
   Genes: ABCA1

244. (arm)
   adrenic acid + Na+ → pmet_HMR_8944  (extracellular)
   Genes: SLC27A1 or SLC27A3 or SLC27A4

245. (No1)
   4.6296e-05 prot_Q6PCB7 [extracellular] + pmet_HMR_8944 [extracellular] → adrenic acid [cytosol] + Na+ [cytosol]
   Genes: SLC27A1

246. (No2)
   4.6296e-05 prot_Q5K4L6 [extracellular] + pmet_HMR_8944 [extracellular] → adrenic acid [cytosol] + Na+ [cytosol]
   Genes: SLC27A3

247. (No3)
   4.6296e-05 prot_Q6P1M0 [extracellular] + pmet_HMR_8944 [extracellular] → adrenic acid [cytosol] + Na+ [cytosol]
   Genes: SLC27A4

248. (No2)
   4.6296e-05 prot_Q6PCB7 [extracellular] + pmet_HMR_0412 [extracellular] → adrenic acid [cytosol]
   Genes: SLC27A1

249. (No3)
   4.6296e-05 prot_P16671 [extracellular] + pmet_HMR_0412 [extracellular] → adrenic acid [cytosol]
   Genes: CD36

250. (No4)
   4.6296e-05 prot_Q5K4L6 [extracellular] + pmet_HMR_0412 [extracellular] → adrenic acid [cytosol]
   Genes: SLC27A3

251. (No5)
   4.6296e-05 prot_P07148 [extracellular] + pmet_HMR_0412 [extracellular] → adrenic acid [cytosol]
   Genes: FABP1

252. (No6)
   4.6296e-05 prot_Q01469 [extracellular] + pmet_HMR_0412 [extracellular] → adrenic acid [cytosol]
   Genes: FABP5

253. (No7)
   4.6296e-05 prot_Q6P1M0 [extracellular] + pmet_HMR_0412 [extracellular] → adrenic acid [cytosol]
   Genes: SLC27A4

254. (No8)
   4.6296e-05 prot_P15090 [extracellular] + pmet_HMR_0412 [extracellular] → adrenic acid [cytosol]
   Genes: FABP4

255. (arm)
   arachidonate → pmet_HMR_0408  (extracellular)
   Genes: FABP3 or SLC27A1 or CD36 or SLC27A3 or FABP1 or FABP5 or SLC27A4 or FABP4

256. (No1)
   4.6296e-05 prot_P05413 [extracellular] + pmet_HMR_0408 [extracellular] → arachidonate [cytosol]
   Genes: FABP3

257. HMR_0411
   arachidonate [cytosol] + ATP [cytosol] + H2O [cytosol] → ADP [cytosol] + arachidonate [extracellular] + Pi [cytosol]
   Genes: ABCA1

258. (arm)
   arachidonate + Na+ → pmet_HMR_8943  (extracellular)
   Genes: SLC27A1 or SLC27A3 or SLC27A4

259. (No1)
   4.6296e-05 prot_Q6PCB7 [extracellular] + pmet_HMR_8943 [extracellular] → arachidonate [cytosol] + Na+ [cytosol]
   Genes: SLC27A1

260. (No2)
   4.6296e-05 prot_Q5K4L6 [extracellular] + pmet_HMR_8943 [extracellular] → arachidonate [cytosol] + Na+ [cytosol]
   Genes: SLC27A3

261. (No3)
   4.6296e-05 prot_Q6P1M0 [extracellular] + pmet_HMR_8943 [extracellular] → arachidonate [cytosol] + Na+ [cytosol]
   Genes: SLC27A4

262. (No2)
   4.6296e-05 prot_Q6PCB7 [extracellular] + pmet_HMR_0408 [extracellular] → arachidonate [cytosol]
   Genes: SLC27A1

263. (No3)
   4.6296e-05 prot_P16671 [extracellular] + pmet_HMR_0408 [extracellular] → arachidonate [cytosol]
   Genes: CD36

264. (No4)
   4.6296e-05 prot_Q5K4L6 [extracellular] + pmet_HMR_0408 [extracellular] → arachidonate [cytosol]
   Genes: SLC27A3

265. (No5)
   4.6296e-05 prot_P07148 [extracellular] + pmet_HMR_0408 [extracellular] → arachidonate [cytosol]
   Genes: FABP1

266. (No6)
   4.6296e-05 prot_Q01469 [extracellular] + pmet_HMR_0408 [extracellular] → arachidonate [cytosol]
   Genes: FABP5

267. (No7)
   4.6296e-05 prot_Q6P1M0 [extracellular] + pmet_HMR_0408 [extracellular] → arachidonate [cytosol]
   Genes: SLC27A4

268. (No8)
   4.6296e-05 prot_P15090 [extracellular] + pmet_HMR_0408 [extracellular] → arachidonate [cytosol]
   Genes: FABP4

269. (arm)
   behenic acid → pmet_HMR_0312  (extracellular)
   Genes: FABP3 or SLC27A1 or CD36 or SLC27A3 or FABP1 or FABP5 or SLC27A4 or FABP4

270. (No1)
   4.6296e-05 prot_P05413 [extracellular] + pmet_HMR_0312 [extracellular] → behenic acid [cytosol]
   Genes: FABP3

271. HMR 0317
   ATP [cytosol] + behenic acid [cytosol] + H2O [cytosol] → ADP [cytosol] + behenic acid [extracellular] + Pi [cytosol]
   Genes: ABCA1

272. (No2)
   4.6296e-05 prot_Q6PCB7 [extracellular] + pmet_HMR_0312 [extracellular] → behenic acid [cytosol]
   Genes: SLC27A1

273. (No3)
   4.6296e-05 prot_P16671 [extracellular] + pmet_HMR_0312 [extracellular] → behenic acid [cytosol]
   Genes: CD36

274. (No4)
   4.6296e-05 prot_Q5K4L6 [extracellular] + pmet_HMR_0312 [extracellular] → behenic acid [cytosol]
   Genes: SLC27A3

275. (No5)
   4.6296e-05 prot_P07148 [extracellular] + pmet_HMR_0312 [extracellular] → behenic acid [cytosol]
   Genes: FABP1

276. (No6)
   4.6296e-05 prot_Q01469 [extracellular] + pmet_HMR_0312 [extracellular] → behenic acid [cytosol]
   Genes: FABP5

277. (No7)
   4.6296e-05 prot_Q6P1M0 [extracellular] + pmet_HMR_0312 [extracellular] → behenic acid [cytosol]
   Genes: SLC27A4

278. (No8)
   4.6296e-05 prot_P15090 [extracellular] + pmet_HMR_0312 [extracellular] → behenic acid [cytosol]
   Genes: FABP4

279. (arm)
   cerotic acid → pmet_HMR_0340  (extracellular)
   Genes: FABP3 or SLC27A1 or CD36 or SLC27A3 or FABP1 or FABP5 or SLC27A4 or FABP4

280. (No1)
   4.6296e-05 prot_P05413 [extracellular] + pmet_HMR_0340 [extracellular] → cerotic acid [cytosol]
   Genes: FABP3

281. HMR 0343
   ATP [cytosol] + cerotic acid [cytosol] + H2O [cytosol] → ADP [cytosol] + cerotic acid [extracellular] + Pi [cytosol]
   Genes: ABCA1

282. (No2)
   4.6296e-05 prot_Q6PCB7 [extracellular] + pmet_HMR_0340 [extracellular] → cerotic acid [cytosol]
   Genes: SLC27A1

283. (No3)
   4.6296e-05 prot_P16671 [extracellular] + pmet_HMR_0340 [extracellular] → cerotic acid [cytosol]
   Genes: CD36

284. (No4)
   4.6296e-05 prot_Q5K4L6 [extracellular] + pmet_HMR_0340 [extracellular] → cerotic acid [cytosol]
   Genes: SLC27A3

285. (No5)
   4.6296e-05 prot_P07148 [extracellular] + pmet_HMR_0340 [extracellular] → cerotic acid [cytosol]
   Genes: FABP1

286. (No6)
   4.6296e-05 prot_Q01469 [extracellular] + pmet_HMR_0340 [extracellular] → cerotic acid [cytosol]
   Genes: FABP5

287. (No7)
   4.6296e-05 prot_Q6P1M0 [extracellular] + pmet_HMR_0340 [extracellular] → cerotic acid [cytosol]
   Genes: SLC27A4

288. (No8)
   4.6296e-05 prot_P15090 [extracellular] + pmet_HMR_0340 [extracellular] → cerotic acid [cytosol]
   Genes: FABP4

289. (arm)
   cis-cetoleic acid → pmet_HMR_0322  (extracellular)
   Genes: FABP3 or SLC27A1 or CD36 or SLC27A3 or FABP1 or FABP5 or SLC27A4 or FABP4

290. (No1)
   4.6296e-05 prot_P05413 [extracellular] + pmet_HMR_0322 [extracellular] → cis-cetoleic acid [cytosol]
   Genes: FABP3

291. HMR 0325
   ATP [cytosol] + cis-cetoleic acid [cytosol] + H2O [cytosol] → ADP [cytosol] + cis-cetoleic acid [extracellular] + Pi [cytosol]
   Genes: ABCA1

292. (No2)
   4.6296e-05 prot_Q6PCB7 [extracellular] + pmet_HMR_0322 [extracellular] → cis-cetoleic acid [cytosol]
   Genes: SLC27A1

293. (No3)
   4.6296e-05 prot_P16671 [extracellular] + pmet_HMR_0322 [extracellular] → cis-cetoleic acid [cytosol]
   Genes: CD36

294. (No4)
   4.6296e-05 prot_Q5K4L6 [extracellular] + pmet_HMR_0322 [extracellular] → cis-cetoleic acid [cytosol]
   Genes: SLC27A3

295. (No5)
   4.6296e-05 prot_P07148 [extracellular] + pmet_HMR_0322 [extracellular] → cis-cetoleic acid [cytosol]
   Genes: FABP1

296. (No6)
   4.6296e-05 prot_Q01469 [extracellular] + pmet_HMR_0322 [extracellular] → cis-cetoleic acid [cytosol]
   Genes: FABP5

297. (No7)
   4.6296e-05 prot_Q6P1M0 [extracellular] + pmet_HMR_0322 [extracellular] → cis-cetoleic acid [cytosol]
   Genes: SLC27A4

298. (No8)
   4.6296e-05 prot_P15090 [extracellular] + pmet_HMR_0322 [extracellular] → cis-cetoleic acid [cytosol]
   Genes: FABP4

299. (arm)
   cis-erucic acid → pmet_HMR_0318  (extracellular)
   Genes: FABP3 or SLC27A1 or CD36 or SLC27A3 or FABP1 or FABP5 or SLC27A4 or FABP4

300. (No1)
   4.6296e-05 prot_P05413 [extracellular] + pmet_HMR_0318 [extracellular] → cis-erucic acid [cytosol]
   Genes: FABP3

301. HMR 0321
   ATP [cytosol] + cis-erucic acid [cytosol] + H2O [cytosol] → ADP [cytosol] + cis-erucic acid [extracellular] + Pi [cytosol]
   Genes: ABCA1

302. (No2)
   4.6296e-05 prot_Q6PCB7 [extracellular] + pmet_HMR_0318 [extracellular] → cis-erucic acid [cytosol]
   Genes: SLC27A1

303. (No3)
   4.6296e-05 prot_P16671 [extracellular] + pmet_HMR_0318 [extracellular] → cis-erucic acid [cytosol]
   Genes: CD36

304. (No4)
   4.6296e-05 prot_Q5K4L6 [extracellular] + pmet_HMR_0318 [extracellular] → cis-erucic acid [cytosol]
   Genes: SLC27A3

305. (No5)
   4.6296e-05 prot_P07148 [extracellular] + pmet_HMR_0318 [extracellular] → cis-erucic acid [cytosol]
   Genes: FABP1

306. (No6)
   4.6296e-05 prot_Q01469 [extracellular] + pmet_HMR_0318 [extracellular] → cis-erucic acid [cytosol]
   Genes: FABP5

307. (No7)
   4.6296e-05 prot_Q6P1M0 [extracellular] + pmet_HMR_0318 [extracellular] → cis-erucic acid [cytosol]
   Genes: SLC27A4

308. (No8)
   4.6296e-05 prot_P15090 [extracellular] + pmet_HMR_0318 [extracellular] → cis-erucic acid [cytosol]
   Genes: FABP4

309. (arm)
   cis-gondoic acid → pmet_HMR_0292  (extracellular)
   Genes: FABP3 or SLC27A1 or CD36 or SLC27A3 or FABP1 or FABP5 or SLC27A4 or FABP4

310. (No1)
   4.6296e-05 prot_P05413 [extracellular] + pmet_HMR_0292 [extracellular] → cis-gondoic acid [cytosol]
   Genes: FABP3

311. HMR_0295
   ATP [cytosol] + cis-gondoic acid [cytosol] + H2O [cytosol] → ADP [cytosol] + cis-gondoic acid [extracellular] + Pi [cytosol]
   Genes: ABCA1

312. (No2)
   4.6296e-05 prot_Q6PCB7 [extracellular] + pmet_HMR_0292 [extracellular] → cis-gondoic acid [cytosol]
   Genes: SLC27A1

313. (No3)
   4.6296e-05 prot_P16671 [extracellular] + pmet_HMR_0292 [extracellular] → cis-gondoic acid [cytosol]
   Genes: CD36

314. (No4)
   4.6296e-05 prot_Q5K4L6 [extracellular] + pmet_HMR_0292 [extracellular] → cis-gondoic acid [cytosol]
   Genes: SLC27A3

315. (No5)
   4.6296e-05 prot_P07148 [extracellular] + pmet_HMR_0292 [extracellular] → cis-gondoic acid [cytosol]
   Genes: FABP1

316. (No6)
   4.6296e-05 prot_Q01469 [extracellular] + pmet_HMR_0292 [extracellular] → cis-gondoic acid [cytosol]
   Genes: FABP5

317. (No7)
   4.6296e-05 prot_Q6P1M0 [extracellular] + pmet_HMR_0292 [extracellular] → cis-gondoic acid [cytosol]
   Genes: SLC27A4

318. (No8)
   4.6296e-05 prot_P15090 [extracellular] + pmet_HMR_0292 [extracellular] → cis-gondoic acid [cytosol]
   Genes: FABP4

319. (arm)
   cis-vaccenic acid → pmet_HMR_0258  (extracellular)
   Genes: FABP3 or SLC27A1 or CD36 or SLC27A3 or FABP1 or FABP5 or SLC27A4 or FABP4

320. (No1)
   4.6296e-05 prot_P05413 [extracellular] + pmet_HMR_0258 [extracellular] → cis-vaccenic acid [cytosol]
   Genes: FABP3

321. HMR 0261
   ATP [cytosol] + cis-vaccenic acid [cytosol] + H2O [cytosol] → ADP [cytosol] + cis-vaccenic acid [extracellular] + Pi [cytosol]
   Genes: ABCA1

322. (No2)
   4.6296e-05 prot_Q6PCB7 [extracellular] + pmet_HMR_0258 [extracellular] → cis-vaccenic acid [cytosol]
   Genes: SLC27A1

323. (No3)
   4.6296e-05 prot_P16671 [extracellular] + pmet_HMR_0258 [extracellular] → cis-vaccenic acid [cytosol]
   Genes: CD36

324. (No4)
   4.6296e-05 prot_Q5K4L6 [extracellular] + pmet_HMR_0258 [extracellular] → cis-vaccenic acid [cytosol]
   Genes: SLC27A3

325. (No5)
   4.6296e-05 prot_P07148 [extracellular] + pmet_HMR_0258 [extracellular] → cis-vaccenic acid [cytosol]
   Genes: FABP1

326. (No6)
   4.6296e-05 prot_Q01469 [extracellular] + pmet_HMR_0258 [extracellular] → cis-vaccenic acid [cytosol]
   Genes: FABP5

327. (No7)
   4.6296e-05 prot_Q6P1M0 [extracellular] + pmet_HMR_0258 [extracellular] → cis-vaccenic acid [cytosol]
   Genes: SLC27A4

328. (No8)
   4.6296e-05 prot_P15090 [extracellular] + pmet_HMR_0258 [extracellular] → cis-vaccenic acid [cytosol]
   Genes: FABP4

329. (arm)
   DHA → pmet_HMR_0376  (extracellular)
   Genes: FABP3 or SLC27A1 or CD36 or SLC27A3 or FABP1 or FABP5 or SLC27A4 or FABP4

330. (No1)
   4.6296e-05 prot_P05413 [extracellular] + pmet_HMR_0376 [extracellular] → DHA [cytosol]
   Genes: FABP3

331. HMR_0379
   ATP [cytosol] + DHA [cytosol] + H2O [cytosol] → ADP [cytosol] + DHA [extracellular] + Pi [cytosol]
   Genes: ABCA1

332. (arm)
   DHA + Na+ → pmet_HMR_8945  (extracellular)
   Genes: SLC27A1 or SLC27A3 or SLC27A4

333. (No1)
   4.6296e-05 prot_Q6PCB7 [extracellular] + pmet_HMR_8945 [extracellular] → DHA [cytosol] + Na+ [cytosol]
   Genes: SLC27A1

334. (No2)
   4.6296e-05 prot_Q5K4L6 [extracellular] + pmet_HMR_8945 [extracellular] → DHA [cytosol] + Na+ [cytosol]
   Genes: SLC27A3

335. (No3)
   4.6296e-05 prot_Q6P1M0 [extracellular] + pmet_HMR_8945 [extracellular] → DHA [cytosol] + Na+ [cytosol]
   Genes: SLC27A4

336. (No2)
   4.6296e-05 prot_Q6PCB7 [extracellular] + pmet_HMR_0376 [extracellular] → DHA [cytosol]
   Genes: SLC27A1

337. (No3)
   4.6296e-05 prot_P16671 [extracellular] + pmet_HMR_0376 [extracellular] → DHA [cytosol]
   Genes: CD36

338. (No4)
   4.6296e-05 prot_Q5K4L6 [extracellular] + pmet_HMR_0376 [extracellular] → DHA [cytosol]
   Genes: SLC27A3

339. (No5)
   4.6296e-05 prot_P07148 [extracellular] + pmet_HMR_0376 [extracellular] → DHA [cytosol]
   Genes: FABP1

340. (No6)
   4.6296e-05 prot_Q01469 [extracellular] + pmet_HMR_0376 [extracellular] → DHA [cytosol]
   Genes: FABP5

341. (No7)
   4.6296e-05 prot_Q6P1M0 [extracellular] + pmet_HMR_0376 [extracellular] → DHA [cytosol]
   Genes: SLC27A4

342. (No8)
   4.6296e-05 prot_P15090 [extracellular] + pmet_HMR_0376 [extracellular] → DHA [cytosol]
   Genes: FABP4

343. (arm)
   dihomo-gamma-linolenate → pmet_HMR_0404  (extracellular)
   Genes: FABP3 or SLC27A1 or CD36 or SLC27A3 or FABP1 or FABP5 or SLC27A4 or FABP4

344. (No1)
   4.6296e-05 prot_P05413 [extracellular] + pmet_HMR_0404 [extracellular] → dihomo-gamma-linolenate [cytosol]
   Genes: FABP3

345. HMR_0407
   ATP [cytosol] + dihomo-gamma-linolenate [cytosol] + H2O [cytosol] → ADP [cytosol] + dihomo-gamma-linolenate [extracellular] + Pi [cytosol]
   Genes: ABCA1

346. (No2)
   4.6296e-05 prot_Q6PCB7 [extracellular] + pmet_HMR_0404 [extracellular] → dihomo-gamma-linolenate [cytosol]
   Genes: SLC27A1

347. (No3)
   4.6296e-05 prot_P16671 [extracellular] + pmet_HMR_0404 [extracellular] → dihomo-gamma-linolenate [cytosol]
   Genes: CD36

348. (No4)
   4.6296e-05 prot_Q5K4L6 [extracellular] + pmet_HMR_0404 [extracellular] → dihomo-gamma-linolenate [cytosol]
   Genes: SLC27A3

349. (No5)
   4.6296e-05 prot_P07148 [extracellular] + pmet_HMR_0404 [extracellular] → dihomo-gamma-linolenate [cytosol]
   Genes: FABP1

350. (No6)
   4.6296e-05 prot_Q01469 [extracellular] + pmet_HMR_0404 [extracellular] → dihomo-gamma-linolenate [cytosol]
   Genes: FABP5

351. (No7)
   4.6296e-05 prot_Q6P1M0 [extracellular] + pmet_HMR_0404 [extracellular] → dihomo-gamma-linolenate [cytosol]
   Genes: SLC27A4

352. (No8)
   4.6296e-05 prot_P15090 [extracellular] + pmet_HMR_0404 [extracellular] → dihomo-gamma-linolenate [cytosol]
   Genes: FABP4

353. (arm)
   DPA → pmet_HMR_0364  (extracellular)
   Genes: FABP3 or SLC27A1 or CD36 or SLC27A3 or FABP1 or FABP5 or SLC27A4 or FABP4

354. (No1)
   4.6296e-05 prot_P05413 [extracellular] + pmet_HMR_0364 [extracellular] → DPA [cytosol]
   Genes: FABP3

355. HMR 0367
   ATP [cytosol] + DPA [cytosol] + H2O [cytosol] → ADP [cytosol] + DPA [extracellular] + Pi [cytosol]
   Genes: ABCA1

356. (No2)
   4.6296e-05 prot_Q6PCB7 [extracellular] + pmet_HMR_0364 [extracellular] → DPA [cytosol]
   Genes: SLC27A1

357. (No3)
   4.6296e-05 prot_P16671 [extracellular] + pmet_HMR_0364 [extracellular] → DPA [cytosol]
   Genes: CD36

358. (No4)
   4.6296e-05 prot_Q5K4L6 [extracellular] + pmet_HMR_0364 [extracellular] → DPA [cytosol]
   Genes: SLC27A3

359. (No5)
   4.6296e-05 prot_P07148 [extracellular] + pmet_HMR_0364 [extracellular] → DPA [cytosol]
   Genes: FABP1

360. (No6)
   4.6296e-05 prot_Q01469 [extracellular] + pmet_HMR_0364 [extracellular] → DPA [cytosol]
   Genes: FABP5

361. (No7)
   4.6296e-05 prot_Q6P1M0 [extracellular] + pmet_HMR_0364 [extracellular] → DPA [cytosol]
   Genes: SLC27A4

362. (No8)
   4.6296e-05 prot_P15090 [extracellular] + pmet_HMR_0364 [extracellular] → DPA [cytosol]
   Genes: FABP4

363. (arm)
   eicosanoate → pmet_HMR_0282  (extracellular)
   Genes: FABP3 or SLC27A1 or CD36 or SLC27A3 or FABP1 or FABP5 or SLC27A4 or FABP4

364. (No1)
   4.6296e-05 prot_P05413 [extracellular] + pmet_HMR_0282 [extracellular] → eicosanoate [cytosol]
   Genes: FABP3

365. HMR 0287
   ATP [cytosol] + eicosanoate [cytosol] + H2O [cytosol] → ADP [cytosol] + eicosanoate [extracellular] + Pi [cytosol]
   Genes: ABCA1

366. (arm)
   eicosanoate + Na+ → pmet_HMR_8942  (extracellular)
   Genes: SLC27A1 or SLC27A3 or SLC27A4

367. (No1)
   4.6296e-05 prot_Q6PCB7 [extracellular] + pmet_HMR_8942 [extracellular] → eicosanoate [cytosol] + Na+ [cytosol]
   Genes: SLC27A1

368. (No2)
   4.6296e-05 prot_Q5K4L6 [extracellular] + pmet_HMR_8942 [extracellular] → eicosanoate [cytosol] + Na+ [cytosol]
   Genes: SLC27A3

369. (No3)
   4.6296e-05 prot_Q6P1M0 [extracellular] + pmet_HMR_8942 [extracellular] → eicosanoate [cytosol] + Na+ [cytosol]
   Genes: SLC27A4

370. (No2)
   4.6296e-05 prot_Q6PCB7 [extracellular] + pmet_HMR_0282 [extracellular] → eicosanoate [cytosol]
   Genes: SLC27A1

371. (No3)
   4.6296e-05 prot_P16671 [extracellular] + pmet_HMR_0282 [extracellular] → eicosanoate [cytosol]
   Genes: CD36

372. (No4)
   4.6296e-05 prot_Q5K4L6 [extracellular] + pmet_HMR_0282 [extracellular] → eicosanoate [cytosol]
   Genes: SLC27A3

373. (No5)
   4.6296e-05 prot_P07148 [extracellular] + pmet_HMR_0282 [extracellular] → eicosanoate [cytosol]
   Genes: FABP1

374. (No6)
   4.6296e-05 prot_Q01469 [extracellular] + pmet_HMR_0282 [extracellular] → eicosanoate [cytosol]
   Genes: FABP5

375. (No7)
   4.6296e-05 prot_Q6P1M0 [extracellular] + pmet_HMR_0282 [extracellular] → eicosanoate [cytosol]
   Genes: SLC27A4

376. (No8)
   4.6296e-05 prot_P15090 [extracellular] + pmet_HMR_0282 [extracellular] → eicosanoate [cytosol]
   Genes: FABP4

377. (arm)
   elaidate → pmet_HMR_0266  (extracellular)
   Genes: FABP3 or SLC27A1 or CD36 or SLC27A3 or FABP1 or FABP5 or SLC27A4 or FABP4

378. (No1)
   4.6296e-05 prot_P05413 [extracellular] + pmet_HMR_0266 [extracellular] → elaidate [cytosol]
   Genes: FABP3

379. HMR_0269
   ATP [cytosol] + elaidate [cytosol] + H2O [cytosol] → ADP [cytosol] + elaidate [extracellular] + Pi [cytosol]
   Genes: ABCA1

380. (No2)
   4.6296e-05 prot_Q6PCB7 [extracellular] + pmet_HMR_0266 [extracellular] → elaidate [cytosol]
   Genes: SLC27A1

381. (No3)
   4.6296e-05 prot_P16671 [extracellular] + pmet_HMR_0266 [extracellular] → elaidate [cytosol]
   Genes: CD36

382. (No4)
   4.6296e-05 prot_Q5K4L6 [extracellular] + pmet_HMR_0266 [extracellular] → elaidate [cytosol]
   Genes: SLC27A3

383. (No5)
   4.6296e-05 prot_P07148 [extracellular] + pmet_HMR_0266 [extracellular] → elaidate [cytosol]
   Genes: FABP1

384. (No6)
   4.6296e-05 prot_Q01469 [extracellular] + pmet_HMR_0266 [extracellular] → elaidate [cytosol]
   Genes: FABP5

385. (No7)
   4.6296e-05 prot_Q6P1M0 [extracellular] + pmet_HMR_0266 [extracellular] → elaidate [cytosol]
   Genes: SLC27A4

386. (No8)
   4.6296e-05 prot_P15090 [extracellular] + pmet_HMR_0266 [extracellular] → elaidate [cytosol]
   Genes: FABP4

387. (arm)
   EPA → pmet_HMR_0360  (extracellular)
   Genes: FABP3 or SLC27A1 or CD36 or SLC27A3 or FABP1 or FABP5 or SLC27A4 or FABP4

388. (No1)
   4.6296e-05 prot_P05413 [extracellular] + pmet_HMR_0360 [extracellular] → EPA [cytosol]
   Genes: FABP3

389. HMR 0363
   ATP [cytosol] + EPA [cytosol] + H2O [cytosol] → ADP [cytosol] + EPA [extracellular] + Pi [cytosol]
   Genes: ABCA1

390. (No2)
   4.6296e-05 prot_Q6PCB7 [extracellular] + pmet_HMR_0360 [extracellular] → EPA [cytosol]
   Genes: SLC27A1

391. (No3)
   4.6296e-05 prot_P16671 [extracellular] + pmet_HMR_0360 [extracellular] → EPA [cytosol]
   Genes: CD36

392. (No4)
   4.6296e-05 prot_Q5K4L6 [extracellular] + pmet_HMR_0360 [extracellular] → EPA [cytosol]
   Genes: SLC27A3

393. (No5)
   4.6296e-05 prot_P07148 [extracellular] + pmet_HMR_0360 [extracellular] → EPA [cytosol]
   Genes: FABP1

394. (No6)
   4.6296e-05 prot_Q01469 [extracellular] + pmet_HMR_0360 [extracellular] → EPA [cytosol]
   Genes: FABP5

395. (No7)
   4.6296e-05 prot_Q6P1M0 [extracellular] + pmet_HMR_0360 [extracellular] → EPA [cytosol]
   Genes: SLC27A4

396. (No8)
   4.6296e-05 prot_P15090 [extracellular] + pmet_HMR_0360 [extracellular] → EPA [cytosol]
   Genes: FABP4

397. (arm)
   gamma-linolenate → pmet_HMR_0400  (extracellular)
   Genes: FABP3 or SLC27A1 or CD36 or SLC27A3 or FABP1 or FABP5 or SLC27A4 or FABP4

398. (No1)
   4.6296e-05 prot_P05413 [extracellular] + pmet_HMR_0400 [extracellular] → gamma-linolenate [cytosol]
   Genes: FABP3

399. HMR_0403
   ATP [cytosol] + gamma-linolenate [cytosol] + H2O [cytosol] → ADP [cytosol] + gamma-linolenate [extracellular] + Pi [cytosol]
   Genes: ABCA1

400. (No2)
   4.6296e-05 prot_Q6PCB7 [extracellular] + pmet_HMR_0400 [extracellular] → gamma-linolenate [cytosol]
   Genes: SLC27A1

401. (No3)
   4.6296e-05 prot_P16671 [extracellular] + pmet_HMR_0400 [extracellular] → gamma-linolenate [cytosol]
   Genes: CD36

402. (No4)
   4.6296e-05 prot_Q5K4L6 [extracellular] + pmet_HMR_0400 [extracellular] → gamma-linolenate [cytosol]
   Genes: SLC27A3

403. (No5)
   4.6296e-05 prot_P07148 [extracellular] + pmet_HMR_0400 [extracellular] → gamma-linolenate [cytosol]
   Genes: FABP1

404. (No6)
   4.6296e-05 prot_Q01469 [extracellular] + pmet_HMR_0400 [extracellular] → gamma-linolenate [cytosol]
   Genes: FABP5

405. (No7)
   4.6296e-05 prot_Q6P1M0 [extracellular] + pmet_HMR_0400 [extracellular] → gamma-linolenate [cytosol]
   Genes: SLC27A4

406. (No8)
   4.6296e-05 prot_P15090 [extracellular] + pmet_HMR_0400 [extracellular] → gamma-linolenate [cytosol]
   Genes: FABP4

407. (arm)
   henicosanoic acid → pmet_HMR_0308  (extracellular)
   Genes: FABP3 or SLC27A1 or CD36 or SLC27A3 or FABP1 or FABP5 or SLC27A4 or FABP4

408. (No1)
   4.6296e-05 prot_P05413 [extracellular] + pmet_HMR_0308 [extracellular] → henicosanoic acid [cytosol]
   Genes: FABP3

409. HMR 0311
   ATP [cytosol] + H2O [cytosol] + henicosanoic acid [cytosol] → ADP [cytosol] + henicosanoic acid [extracellular] + Pi [cytosol]
   Genes: ABCA1

410. (No2)
   4.6296e-05 prot_Q6PCB7 [extracellular] + pmet_HMR_0308 [extracellular] → henicosanoic acid [cytosol]
   Genes: SLC27A1

411. (No3)
   4.6296e-05 prot_P16671 [extracellular] + pmet_HMR_0308 [extracellular] → henicosanoic acid [cytosol]
   Genes: CD36

412. (No4)
   4.6296e-05 prot_Q5K4L6 [extracellular] + pmet_HMR_0308 [extracellular] → henicosanoic acid [cytosol]
   Genes: SLC27A3

413. (No5)
   4.6296e-05 prot_P07148 [extracellular] + pmet_HMR_0308 [extracellular] → henicosanoic acid [cytosol]
   Genes: FABP1

414. (No6)
   4.6296e-05 prot_Q01469 [extracellular] + pmet_HMR_0308 [extracellular] → henicosanoic acid [cytosol]
   Genes: FABP5

415. (No7)
   4.6296e-05 prot_Q6P1M0 [extracellular] + pmet_HMR_0308 [extracellular] → henicosanoic acid [cytosol]
   Genes: SLC27A4

416. (No8)
   4.6296e-05 prot_P15090 [extracellular] + pmet_HMR_0308 [extracellular] → henicosanoic acid [cytosol]
   Genes: FABP4

417. (arm)
   lauric acid → pmet_HMR_0187  (extracellular)
   Genes: FABP3 or SLC27A1 or CD36 or SLC27A3 or FABP1 or FABP5 or SLC27A4 or FABP4

418. (No1)
   4.6296e-05 prot_P05413 [extracellular] + pmet_HMR_0187 [extracellular] → lauric acid [cytosol]
   Genes: FABP3

419. (arm)
   ATP + H2O + lauric acid → pmet_HMR_0190  (cytosol)
   Genes: CA9 or CA14 or NAE1 or ABCA1 or AP1G1 or CA5B or CA5A or CA13

420. (No1)
   6.6138e-11 prot_Q16790 [extracellular] + pmet_HMR_0190 [cytosol] → ADP [cytosol] + lauric acid [extracellular] + Pi [cytosol]
   Genes: CA9

421. (No2)
   6.6138e-11 prot_Q9ULX7 [extracellular] + pmet_HMR_0190 [cytosol] → ADP [cytosol] + lauric acid [extracellular] + Pi [cytosol]
   Genes: CA14

422. (No3)
   6.6138e-11 prot_Q13564 [extracellular] + pmet_HMR_0190 [cytosol] → ADP [cytosol] + lauric acid [extracellular] + Pi [cytosol]
   Genes: NAE1

423. (No4)
   6.6138e-11 prot_O95477 [extracellular] + pmet_HMR_0190 [cytosol] → ADP [cytosol] + lauric acid [extracellular] + Pi [cytosol]
   Genes: ABCA1

424. (No5)
   pmet_HMR_0190 [cytosol] + 6.6138e-11 prot_O43747 [extracellular] → ADP [cytosol] + lauric acid [extracellular] + Pi [cytosol]
   Genes: AP1G1

425. (No6)
   6.6138e-11 prot_Q9Y2D0 [extracellular] + pmet_HMR_0190 [cytosol] → ADP [cytosol] + lauric acid [extracellular] + Pi [cytosol]
   Genes: CA5B

426. (No7)
   6.6138e-11 prot_P35218 [extracellular] + pmet_HMR_0190 [cytosol] → ADP [cytosol] + lauric acid [extracellular] + Pi [cytosol]
   Genes: CA5A

427. (No8)
   6.6138e-11 prot_Q8N1Q1 [extracellular] + pmet_HMR_0190 [cytosol] → ADP [cytosol] + lauric acid [extracellular] + Pi [cytosol]
   Genes: CA13

428. (No2)
   4.6296e-05 prot_Q6PCB7 [extracellular] + pmet_HMR_0187 [extracellular] → lauric acid [cytosol]
   Genes: SLC27A1

429. (No3)
   4.6296e-05 prot_P16671 [extracellular] + pmet_HMR_0187 [extracellular] → lauric acid [cytosol]
   Genes: CD36

430. (No4)
   4.6296e-05 prot_Q5K4L6 [extracellular] + pmet_HMR_0187 [extracellular] → lauric acid [cytosol]
   Genes: SLC27A3

431. (No5)
   4.6296e-05 prot_P07148 [extracellular] + pmet_HMR_0187 [extracellular] → lauric acid [cytosol]
   Genes: FABP1

432. (No6)
   4.6296e-05 prot_Q01469 [extracellular] + pmet_HMR_0187 [extracellular] → lauric acid [cytosol]
   Genes: FABP5

433. (No7)
   4.6296e-05 prot_Q6P1M0 [extracellular] + pmet_HMR_0187 [extracellular] → lauric acid [cytosol]
   Genes: SLC27A4

434. (No8)
   4.6296e-05 prot_P15090 [extracellular] + pmet_HMR_0187 [extracellular] → lauric acid [cytosol]
   Genes: FABP4

435. (arm)
   lignocerate → pmet_HMR_0330  (extracellular)
   Genes: FABP3 or SLC27A1 or CD36 or SLC27A3 or FABP1 or FABP5 or SLC27A4 or FABP4

436. (No1)
   4.6296e-05 prot_P05413 [extracellular] + pmet_HMR_0330 [extracellular] → lignocerate [cytosol]
   Genes: FABP3

437. HMR_0335
   ATP [cytosol] + H2O [cytosol] + lignocerate [cytosol] → ADP [cytosol] + lignocerate [extracellular] + Pi [cytosol]
   Genes: ABCA1

438. (arm)
   lignocerate + Na+ → pmet_HMR_8946  (extracellular)
   Genes: SLC27A1 or SLC27A3 or SLC27A4

439. (No1)
   4.6296e-05 prot_Q6PCB7 [extracellular] + pmet_HMR_8946 [extracellular] → lignocerate [cytosol] + Na+ [cytosol]
   Genes: SLC27A1

440. (No2)
   4.6296e-05 prot_Q5K4L6 [extracellular] + pmet_HMR_8946 [extracellular] → lignocerate [cytosol] + Na+ [cytosol]
   Genes: SLC27A3

441. (No3)
   4.6296e-05 prot_Q6P1M0 [extracellular] + pmet_HMR_8946 [extracellular] → lignocerate [cytosol] + Na+ [cytosol]
   Genes: SLC27A4

442. (No2)
   4.6296e-05 prot_Q6PCB7 [extracellular] + pmet_HMR_0330 [extracellular] → lignocerate [cytosol]
   Genes: SLC27A1

443. (No3)
   4.6296e-05 prot_P16671 [extracellular] + pmet_HMR_0330 [extracellular] → lignocerate [cytosol]
   Genes: CD36

444. (No4)
   4.6296e-05 prot_Q5K4L6 [extracellular] + pmet_HMR_0330 [extracellular] → lignocerate [cytosol]
   Genes: SLC27A3

445. (No5)
   4.6296e-05 prot_P07148 [extracellular] + pmet_HMR_0330 [extracellular] → lignocerate [cytosol]
   Genes: FABP1

446. (No6)
   4.6296e-05 prot_Q01469 [extracellular] + pmet_HMR_0330 [extracellular] → lignocerate [cytosol]
   Genes: FABP5

447. (No7)
   4.6296e-05 prot_Q6P1M0 [extracellular] + pmet_HMR_0330 [extracellular] → lignocerate [cytosol]
   Genes: SLC27A4

448. (No8)
   4.6296e-05 prot_P15090 [extracellular] + pmet_HMR_0330 [extracellular] → lignocerate [cytosol]
   Genes: FABP4

449. (arm)
   linoleate → pmet_HMR_0396  (extracellular)
   Genes: FABP3 or SLC27A1 or CD36 or SLC27A3 or FABP1 or FABP5 or SLC27A4 or FABP4

450. (No1)
   4.6296e-05 prot_P05413 [extracellular] + pmet_HMR_0396 [extracellular] → linoleate [cytosol]
   Genes: FABP3

451. HMR_0399
   ATP [cytosol] + H2O [cytosol] + linoleate [cytosol] → ADP [cytosol] + linoleate [extracellular] + Pi [cytosol]
   Genes: ABCA1

452. (No2)
   4.6296e-05 prot_Q6PCB7 [extracellular] + pmet_HMR_0396 [extracellular] → linoleate [cytosol]
   Genes: SLC27A1

453. (No3)
   4.6296e-05 prot_P16671 [extracellular] + pmet_HMR_0396 [extracellular] → linoleate [cytosol]
   Genes: CD36

454. (No4)
   4.6296e-05 prot_Q5K4L6 [extracellular] + pmet_HMR_0396 [extracellular] → linoleate [cytosol]
   Genes: SLC27A3

455. (No5)
   4.6296e-05 prot_P07148 [extracellular] + pmet_HMR_0396 [extracellular] → linoleate [cytosol]
   Genes: FABP1

456. (No6)
   4.6296e-05 prot_Q01469 [extracellular] + pmet_HMR_0396 [extracellular] → linoleate [cytosol]
   Genes: FABP5

457. (No7)
   4.6296e-05 prot_Q6P1M0 [extracellular] + pmet_HMR_0396 [extracellular] → linoleate [cytosol]
   Genes: SLC27A4

458. (No8)
   4.6296e-05 prot_P15090 [extracellular] + pmet_HMR_0396 [extracellular] → linoleate [cytosol]
   Genes: FABP4

459. (arm)
   linolenate → pmet_HMR_0348  (extracellular)
   Genes: FABP3 or SLC27A1 or CD36 or SLC27A3 or FABP1 or FABP5 or SLC27A4 or FABP4

460. (No1)
   4.6296e-05 prot_P05413 [extracellular] + pmet_HMR_0348 [extracellular] → linolenate [cytosol]
   Genes: FABP3

461. HMR_0351
   ATP [cytosol] + H2O [cytosol] + linolenate [cytosol] → ADP [cytosol] + linolenate [extracellular] + Pi [cytosol]
   Genes: ABCA1

462. (No2)
   4.6296e-05 prot_Q6PCB7 [extracellular] + pmet_HMR_0348 [extracellular] → linolenate [cytosol]
   Genes: SLC27A1

463. (No3)
   4.6296e-05 prot_P16671 [extracellular] + pmet_HMR_0348 [extracellular] → linolenate [cytosol]
   Genes: CD36

464. (No4)
   4.6296e-05 prot_Q5K4L6 [extracellular] + pmet_HMR_0348 [extracellular] → linolenate [cytosol]
   Genes: SLC27A3

465. (No5)
   4.6296e-05 prot_P07148 [extracellular] + pmet_HMR_0348 [extracellular] → linolenate [cytosol]
   Genes: FABP1

466. (No6)
   4.6296e-05 prot_Q01469 [extracellular] + pmet_HMR_0348 [extracellular] → linolenate [cytosol]
   Genes: FABP5

467. (No7)
   4.6296e-05 prot_Q6P1M0 [extracellular] + pmet_HMR_0348 [extracellular] → linolenate [cytosol]
   Genes: SLC27A4

468. (No8)
   4.6296e-05 prot_P15090 [extracellular] + pmet_HMR_0348 [extracellular] → linolenate [cytosol]
   Genes: FABP4

469. (arm)
   margaric acid → pmet_HMR_0236  (extracellular)
   Genes: FABP3 or SLC27A1 or CD36 or SLC27A3 or FABP1 or FABP5 or SLC27A4 or FABP4

470. (No1)
   4.6296e-05 prot_P05413 [extracellular] + pmet_HMR_0236 [extracellular] → margaric acid [cytosol]
   Genes: FABP3

471. HMR 0239
   ATP [cytosol] + H2O [cytosol] + margaric acid [cytosol] → ADP [cytosol] + margaric acid [extracellular] + Pi [cytosol]
   Genes: ABCA1

472. (No2)
   4.6296e-05 prot_Q6PCB7 [extracellular] + pmet_HMR_0236 [extracellular] → margaric acid [cytosol]
   Genes: SLC27A1

473. (No3)
   4.6296e-05 prot_P16671 [extracellular] + pmet_HMR_0236 [extracellular] → margaric acid [cytosol]
   Genes: CD36

474. (No4)
   4.6296e-05 prot_Q5K4L6 [extracellular] + pmet_HMR_0236 [extracellular] → margaric acid [cytosol]
   Genes: SLC27A3

475. (No5)
   4.6296e-05 prot_P07148 [extracellular] + pmet_HMR_0236 [extracellular] → margaric acid [cytosol]
   Genes: FABP1

476. (No6)
   4.6296e-05 prot_Q01469 [extracellular] + pmet_HMR_0236 [extracellular] → margaric acid [cytosol]
   Genes: FABP5

477. (No7)
   4.6296e-05 prot_Q6P1M0 [extracellular] + pmet_HMR_0236 [extracellular] → margaric acid [cytosol]
   Genes: SLC27A4

478. (No8)
   4.6296e-05 prot_P15090 [extracellular] + pmet_HMR_0236 [extracellular] → margaric acid [cytosol]
   Genes: FABP4

479. (arm)
   mead acid → pmet_HMR_0304  (extracellular)
   Genes: FABP3 or SLC27A1 or CD36 or SLC27A3 or FABP1 or FABP5 or SLC27A4 or FABP4

480. (No1)
   4.6296e-05 prot_P05413 [extracellular] + pmet_HMR_0304 [extracellular] → mead acid [cytosol]
   Genes: FABP3

481. HMR 0307
   ATP [cytosol] + H2O [cytosol] + mead acid [cytosol] → ADP [cytosol] + mead acid [extracellular] + Pi [cytosol]
   Genes: ABCA1

482. (No2)
   4.6296e-05 prot_Q6PCB7 [extracellular] + pmet_HMR_0304 [extracellular] → mead acid [cytosol]
   Genes: SLC27A1

483. (No3)
   4.6296e-05 prot_P16671 [extracellular] + pmet_HMR_0304 [extracellular] → mead acid [cytosol]
   Genes: CD36

484. (No4)
   4.6296e-05 prot_Q5K4L6 [extracellular] + pmet_HMR_0304 [extracellular] → mead acid [cytosol]
   Genes: SLC27A3

485. (No5)
   4.6296e-05 prot_P07148 [extracellular] + pmet_HMR_0304 [extracellular] → mead acid [cytosol]
   Genes: FABP1

486. (No6)
   4.6296e-05 prot_Q01469 [extracellular] + pmet_HMR_0304 [extracellular] → mead acid [cytosol]
   Genes: FABP5

487. (No7)
   4.6296e-05 prot_Q6P1M0 [extracellular] + pmet_HMR_0304 [extracellular] → mead acid [cytosol]
   Genes: SLC27A4

488. (No8)
   4.6296e-05 prot_P15090 [extracellular] + pmet_HMR_0304 [extracellular] → mead acid [cytosol]
   Genes: FABP4

489. HMR 0019
   cholesterol-ester pool [extracellular] → cholesterol-ester pool [lysosome]
   Genes: SCARB1

490. HMR_0440
   phytanic acid [extracellular] → phytanic acid [cytosol]

491. HMR_1082
   leukotriene C4 [cytosol] → leukotriene C4 [extracellular]
   Genes: ABCC1

492. HMR_3858
   D-lactate [extracellular] + H+ [extracellular] → D-lactate [cytosol] + H+ [cytosol]
   Genes: SLC16A6 or SLC16A3 or SLC16A1 or SLC16A4 or SLC16A5

493. HMR_4691
   4-aminobutyrate [extracellular] + 2 Na+ [extracellular] → 4-aminobutyrate [cytosol] + 2 Na+ [cytosol]
   Genes: SLC6A12 or SLC6A11

494. HMR_4721
   Na+ [extracellular] + pantothenate [extracellular] → Na+ [cytosol] + pantothenate [cytosol]
   Genes: SLC5A6

495. HMR_4873
   NH3 [cytosol] → NH3 [extracellular]
   Genes: RHAG

496. HMR_4885
   H2O [cytosol] → H2O [extracellular]
   Genes: AQP3

497. HMR_4896
   O2 [cytosol] → O2 [extracellular]

498. HMR_4910
   3 Na+ [extracellular] + Pi [extracellular] → 3 Na+ [cytosol] + Pi [cytosol]
   Genes: SLC17A2

499. HMR_4911
   3 Na+ [extracellular] + 2 Pi [extracellular] → 3 Na+ [cytosol] + 2 Pi [cytosol]
   Genes: SLC20A1 or SLC20A2

500. HMR_4912
   2 Na+ [extracellular] + Pi [extracellular] → 2 Na+ [cytosol] + Pi [cytosol]
   Genes: SLC20A1 or SLC20A2

501. HMR_4919
   CO2 [cytosol] → CO2 [extracellular]

502. HMR_4938
   3 Na+ [extracellular] + succinate [extracellular] → 3 Na+ [cytosol] + succinate [cytosol]
   Genes: SLC13A3

503. HMR_4996
   glucosamine [extracellular] → glucosamine [cytosol]
   Genes: SLC2A1 or SLC2A2 or SLC2A4

504. HMR_5021
   ascorbate [extracellular] + Na+ [extracellular] → ascorbate [cytosol] + Na+ [cytosol]
   Genes: SLC23A2 or SLC23A1

505. HMR_5023
   NH4+ [cytosol] → NH4+ [extracellular]
   Genes: RHAG

506. HMR_5232
   HDL remnant [extracellular] → HDL remnant [lysosome]

507. HMR_5237
   LDL remnant [extracellular] → LDL remnant [lysosome]

508. HMR_5246
   chylomicron remnant [extracellular] → chylomicron remnant [lysosome]
   Genes: LDLR

509. HMR_5303
   ATP [cytosol] → ATP [extracellular]

510. HMR_5328
   aspartate [extracellular] + Na+ [extracellular] → aspartate [cytosol] + Na+ [cytosol]
   Genes: SLC1A2 or SLC25A20

511. HMR_5413
   H+ [extracellular] + Pi [extracellular] → H+ [cytosol] + Pi [cytosol]
   Genes: SLC20A1 or SLC20A2

512. HMR_5430
   H+ [cytosol] + Na+ [extracellular] → H+ [extracellular] + Na+ [cytosol]
   Genes: SLC9A1

513. HMR_5440
   bilirubin [extracellular] → bilirubin [cytosol]

514. HMR_5442
   ATP [cytosol] + GSH [cytosol] + H2O [cytosol] → ADP [cytosol] + GSH [extracellular] + Pi [cytosol]
   Genes: ABCC5

515. HMR_5447
   aspartate [extracellular] + H+ [extracellular] + K+ [cytosol] + 3 Na+ [extracellular] → aspartate [cytosol] + H+ [cytosol] + K+ [extracellular] + 3 Na+ [cytosol]
   Genes: SLC1A2

516. HMR_5451
   2 Na+ [extracellular] + taurine [extracellular] → 2 Na+ [cytosol] + taurine [cytosol]
   Genes: SLC6A6

517. HMR_5994
   citrate [extracellular] + Na+ [extracellular] → citrate [cytosol] + Na+ [cytosol]
   Genes: SLC13A5

518. HMR_5996
   citrate [extracellular] + 3 Na+ [extracellular] → citrate [cytosol] + 3 Na+ [cytosol]
   Genes: SLC7A6 or SLC13A3

519. HMR_5997
   citrate [extracellular] + 4 Na+ [extracellular] → citrate [cytosol] + 4 Na+ [cytosol]
   Genes: SLC13A5

520. HMR_6059
   H+ [extracellular] + thiamin [extracellular] → H+ [cytosol] + thiamin [cytosol]
   Genes: SLC19A2

Subsystem: Transport, extracellular